Protein biosynthesis > ribosome biogenesis > rRNA biosynthesis > post-transcriptional rRNA modification > pseudouridylation > rRNA pseudouridine synthase (RsuA)
Trifolium pratense, MapMan bin assignment (PLAZA 5.0)

Identifier: 17.1.1.2.2.2
Parent bin: Protein biosynthesis > ribosome biogenesis > rRNA biosynthesis > post-transcriptional rRNA modification > pseudouridylation

Genes assigned to this bin (1):
- TPR.G10288
